L-rhamnose degradation in Sediminibacillus halophilus

Class: Carbohydrate degradation. Proteins placed by automatic annotation (unreviewed entries).

Sub-pathway: glycerone phosphate from L-rhamnose
Step 1 of 3: L-rhamnose isomerase (EC 5.3.1.14). Genes: rhaA (SAMN05216244_2073, A0A1G9RP85)
  L-rhamnopyranose = L-rhamnulose [RHEA:23160]
Step 2 of 3: rhamnulokinase (EC 2.7.1.5). Genes: rhaB (SAMN05216244_2074, A0A1G9RPC7)
  L-rhamnulose + ATP = L-rhamnulose 1-phosphate + ADP + H(+) [RHEA:20117]
